Organism: Arabidopsis thaliana

Inferred computationally, by protein orthology, from the curated rice pathway; names of forms and residue numbers follow that pathway's proteins.

Steps, following the curated links (steps without a link are placed after those that make their inputs):

1. (4alpha)-methyl-(5alpha)-ergosta-8,14,24(28)-trien-3beta-ol+NADPH->4alpha-methylfecosterol+NADP+
Equation: (4alpha)-methyl-(5alpha)-ergosta-8,14,24(28)-trien-3beta-ol + NADPH => 4alpha-methylfecosterol + NADP+
Location: cytosol
Catalyst: FK, Delta14-sterol reductase activity (EC 1.3.1.70)
Followed by: step 2

2. 4alpha-methylfecosterol->24-methylenelophenol
Equation: 4alpha-methylfecosterol => 24-methylenelophenol
Location: cytosol
Catalyst: HYD1, cholestenol delta-isomerase activity (EC 5.3.3.5)
Where:
  24-methylenelophenol = 24-methylidenelophenol
Followed by: step 3

3. 24-methylenesterol C-methyltransferase
Equation: 24-methylenelophenol + AdoMet => 24-ethylidenelophenol + AdoHcy
Location: cytosol
Catalyst: Homologues of C-methyltransferase (LOC_OS03G04340.1), 24-methylenesterol C-methyltransferase activity (EC 2.1.1.143)
Where:
  AdoMet = S-adenosyl-L-methionine zwitterion
  24-ethylidenelophenol = (Z)-24-ethylidenelophenol
  AdoHcy = S-adenosyl-L-homocysteine zwitterion
  Homologues of C-methyltransferase (LOC_OS03G04340.1) = any of SMT2, SMT3

4. Farnesyl-diphosphate farnesyltransferase
Equation: FAPP => PPi + PSQPP
Location: cytosol
Catalyst: Homologues of squalene synthetase (LOC_OS07G10130.1), obsolete farnesyl-diphosphate farnesyltransferase activity (EC 2.5.1.21)
Where:
  FAPP = 2-trans,6-trans-farnesyl diphosphate(3-)
  PSQPP = presqualene diphosphate
  Homologues of squalene synthetase (LOC_OS07G10130.1) = any of SQS1, SQS2
Followed by: step 5

5. presqualene diphosphate+NAD(P)H->squalene+NAD(P)++diphosphate
Equation: PSQPP + NAD(P)H => SQNE + NAD(P)+ + PPi
Location: cytosol
Catalyst: Homologues of squalene synthetase (LOC_OS07G10130.1), obsolete farnesyl-diphosphate farnesyltransferase activity (EC 2.5.1.21)
Where:
  NAD(P)H = any of NADH, NADPH
  SQNE = squalene
  NAD(P)+ = any of NAD+, NADP+

6. S-adenosyl-L-methionine+cycloartenol->S-adenosyl-L-homocysteine+24-methylenecycloartenol
Equation: AdoMet + cycloartenol => AdoHcy + 24-methylenecycloartenol
Location: cytosol
Catalyst: SMT1, sterol 24-C-methyltransferase activity (EC 2.1.1.41)

7. 5-dehydro episterol+NADPH->24-methylenecholesterol+NADP+
Equation: 5-dehydro episterol + NADPH => 24-methylenecholesterol + NADP+
Location: cytosol
Catalyst: DWF5, 7-dehydrocholesterol reductase activity (EC 1.3.1.21)

Genes (8): DWF5, FK, HYD1, SMT1, SMT2, SMT3, SQS1, SQS2

These steps make up the pathway: Sterol biosynthesis
Plant Reactome R-ATH-1119370; GO: sterol biosynthetic process (GO:0016126)

Part of: Secondary metabolism